Organism: Promineifilum breve (SeqCode). Proteins placed by automatic annotation (unreviewed entries).

Sub-pathway: (S)-malate from isocitrate
Step 2 of 2: malate synthase (EC 2.3.3.9). Genes: aceB (CFX0092_A2023, A0A160T1J2)
  glyoxylate + acetyl-CoA + H2O = (S)-malate + CoA + H(+) [RHEA:18181]

Pathway: glyoxylate cycle (carbohydrate metabolism) in Promineifilum breve (SeqCode).
